Organism: Dickeya dadantii 3937. Proteins placed by automatic annotation (unreviewed entries).

Member: 6-carboxytetrahydropterin synthase (EC 4.1.2.50). Genes: ygcM (Dda3937_00205, E0SDK7)
  7,8-dihydroneopterin 3'-triphosphate + H2O = 6-carboxy-5,6,7,8-tetrahydropterin + triphosphate + acetaldehyde + 2 H(+) [RHEA:27966]
Member: 7-carboxy-7-deazaguanine synthase (EC 4.3.99.3). Genes: ygcF (Dda3937_00204, E0SDK8)
  6-carboxy-5,6,7,8-tetrahydropterin + H(+) = 7-carboxy-7-carbaguanine + NH4(+) [RHEA:27974]
Member: 7-cyano-7-deazaguanine synthase (EC 6.3.4.20). Genes: queC (Dda3937_03314, E0SD76)
  7-carboxy-7-carbaguanine + NH4(+) + 2 ATP = 7-cyano-7-carbaguanine + 2 AMP + 2 diphosphate + 2 H(+) [RHEA:27982]

Pathway: 7-cyano-7-deazaguanine biosynthesis (purine metabolism) in Dickeya dadantii 3937.
